Organism: Solanum tuberosum
Source: MapMan bin assignment (PLAZA 5.0)

Genes assigned to this bin (3):
- PGSC0003DMG401031076
- LOC102603395 (uncharacterized LOC102603395)
- PGSC0003DMG402031076

MapMan bin: Cell cycle organisation > mitosis and meiosis > sister chromatid separation > cohesin dissociation > centromeric cohesion protection factor (SGO)
Identifier: 13.3.4.4.2
Parent bin: Cell cycle organisation > mitosis and meiosis > sister chromatid separation > cohesin dissociation
